Vitamins and Cofactor Biosynthesis in Leptospirillum ferrooxidans C2 3
Subsystem of EMBL GEMs Leptospirillum ferrooxidans C2 3, a genome-scale metabolic model of Leptospirillum ferrooxidans C2 3. It holds 7 reactions and 5 genes.
The model file names no subsystems; reactions are grouped by the subsystem or pathway that their identifiers have in BiGG, VMH, KEGG or MetaCyc, so a group may be only a fragment of its pathway.

reaction | equation | compartment | EC | gene rule | PMID
HMPK2: Hydroxymethylpyrimidine kinase (CTP) | 4-Amino-5-hydroxymethyl-2-methylpyrimidine + CTP -> 4-Amino-2-methyl-5-phosphomethylpyrimidine + CDP + H+ | cytosol | - | WP_014448333.1 | -
HMPK3: Hydroxymethylpyrimidine kinase (UTP) | 4-Amino-5-hydroxymethyl-2-methylpyrimidine + UTP -> 4-Amino-2-methyl-5-phosphomethylpyrimidine + H+ + UDP | cytosol | - | WP_014448333.1 | -
HMPK4: Hydroxymethylpyrimidine kinase (GTP) | 4-Amino-5-hydroxymethyl-2-methylpyrimidine + GTP -> 4-Amino-2-methyl-5-phosphomethylpyrimidine + GDP + H+ | cytosol | - | WP_014448333.1 | -
MECDPDH4: 2C-methyl-D-erythritol 2,4 cyclodiphosphate dehydratase | 2-C-methyl-D-erythritol 2,4-cyclodiphosphate + H+ + Ferredoxin (reduced form 4:2) -> 1-hydroxy-2-methyl-2-(E)-butenyl 4-diphosphate + H2O + Ferredoxin (oxidized form 4:2) | cytosol | - | WP_014450104.1 | -
MTHFR: 5,10-methylenetetrahydrofolate reductase (FADH2) | Flavin adenine dinucleotide reduced + H+ + 5,10-Methylenetetrahydrofolate -> 5-Methyltetrahydrofolate + Flavin adenine dinucleotide oxidized | cytosol | 1.7.99.5 | WP_014449210.1 | -
PPNCL: Phosphopantothenate-cysteine ligase | D-4'-Phosphopantothenate + CTP + L-Cysteine -> N-((R)-4-Phosphopantothenoyl)-L-cysteine + CDP + H+ + Phosphate | cytosol | 6.3.2.5 | WP_014449155.1 | -
PPPGO4: Protoporphyrinogen oxidase (anaerobic, FAD) | 3 Flavin adenine dinucleotide oxidized + Protoporphyrinogen IX -> 3 Flavin adenine dinucleotide reduced + Protoporphyrin | cytosol | - | WP_081495338.1 | -